Trafficking and processing of endosomal TLR

Organism: Rattus norvegicus
Source: Reactome R-RNO-1679131

Inferred computationally, by protein orthology, from the curated human pathway; names of forms and residue numbers follow that pathway's proteins.

PMID: 16144834, 18776324, 18820679, 9799232, 15226270, 21402738, 16857668, 18420935, 19521997, 16341217

Part of: Toll-like Receptor Cascades

Steps, following the curated links (steps without a link are placed after those that make their inputs):

(1) TLR folding by chaperones GP96 and CNPY3
Reaction: 2 CNPY3 [endoplasmic reticulum lumen] + 2 ATP(4-) [endoplasmic reticulum membrane] + 2 TLR7/8/9 [endoplasmic reticulum membrane] + Apo-GP96 dimer [endoplasmic reticulum lumen] => ATP-bound Gp96 dimer:CNPY3:TLR7/8/9 [endoplasmic reticulum membrane]
Where:
  TLR7/8/9 = any of A0A8I6AM21, TLR9, TLR8
  Apo-GP96 dimer = complex of 2 Hsp90b1
  ATP-bound Gp96 dimer:CNPY3:TLR7/8/9 = complex of 2 CNPY3, 2 Hsp90b1, 2 ATP(4-), 2 TLR7/8/9
PMID: 18509083, 20865800, 8344253, 22223641, 19965672, 17275357
Next: step 2

(2) Folded full-length TLR7/8/9 dissociates from the GP96:CNPY3 complex
Reaction: ATP-bound Gp96 dimer:CNPY3:TLR7/8/9 [endoplasmic reticulum membrane] => 2 CNPY3 [endoplasmic reticulum lumen] + 2 ADP(3-) [endoplasmic reticulum membrane] + Apo-GP96 dimer [endoplasmic reticulum lumen] + folded FL-TLR7/8/9 [endoplasmic reticulum membrane]
Where:
  folded FL-TLR7/8/9 = any of FL-TLR7 dimer, FL-TLR8 dimer, FL-TLR9 dimer
  FL-TLR7 dimer = complex of 2 A0A8I6AM21
  FL-TLR8 dimer = complex of 2 TLR8
  FL-TLR9 dimer = complex of 2 TLR9
PMID: 20865800
Next: step 3

(3) Full-length TLR3/7/8/9 binds to UNC93B1
Reaction: folded FL-TLR7/8/9 + Unc93b1 => intracellular TLR:UNC93B1
Compartment: endoplasmic reticulum membrane
Where:
  intracellular TLR:UNC93B1 = complex of folded FL-TLR7/8/9, Unc93b1
PMID: 16973841, 20855885, 19451267, 17452530, 18082565, 18305481, 22164301, 16415873
Next: step 4

(4) Endosomal TLRs pass through the Golgi
Reaction: intracellular TLR:UNC93B1 [endoplasmic reticulum membrane] => intracellular TLR:UNC93B1 [Golgi membrane]
PMID: 19079358, 21402738

(5) TLR processing at low pH
Reaction: FL-TLR7 dimer + FL-TLR9 dimer => C-ter-TLR9 dimer + C-ter TLR7 dimer
Compartment: endolysosome membrane
Enzyme or catalyst: Legumain/Cathepsins [endolysosome lumen], cysteine-type endopeptidase activity (EC 3.4.22.-)
Positive regulators: H+ [endolysosome lumen]
Where:
  C-ter-TLR9 dimer = complex of 2 TLR9(?-1032)
  C-ter TLR7 dimer = complex of 2 TLR7(?-1049) homologue A0A8I6AM21
  Legumain/Cathepsins = any of Cathepsins B, K, L, S, LGMN
  Cathepsins B, K, L, S = any of Cathepsin L1, CTSB(80-333), CTSK, CTSS
  Cathepsin L1 = complex of CTSL(292-333) (Ctsl), CTSL(114-288) (Ctsl)
PMID: 18166152, 18820679, 21402738, 18931679
Leads on, in another pathway, to: Engulfed CpG DNA binds to endosomal C-ter TLR9 (in Toll Like Receptor 9 (TLR9) Cascade)

(6) TLR9 processing at neutral pH
Reaction: FL-TLR9 dimer => N-ter TLR9 dimer
Compartment: endolysosome membrane
Enzyme or catalyst: CTSS-like proteins [endolysosome lumen], cysteine-type endopeptidase activity (active unit: CTSS) (EC 3.4.22.-)
Where:
  N-ter TLR9 dimer = complex of 2 Tlr9
  CTSS-like proteins = any of CTSS, CTSL(114-288) (Ctsl)
PMID: 21604257
Leads on, in another pathway, to: Engulfed CpG DNA binds to endosomal N-ter TLR9 dimer (in Toll Like Receptor 9 (TLR9) Cascade); Engulfed CpG DNA binds to endosomal full-length TLR9 (in Toll Like Receptor 9 (TLR9) Cascade)

Participating genes (11): A0A8I6AM21, Cnpy3, Ctsb, Ctsk, Ctsl, Ctss, Hsp90b1, Lgmn, Tlr8, Tlr9, Unc93b1